Organism: Fragaria vesca
Source: MapMan bin assignment (PLAZA 5.0)

Genes assigned to this bin (54):
FvH4_3g36711 FvH4_1g17370 FvH4_4g34110 FvH4_6g43780 FvH4_3g36680 FvH4_7g06460 FvH4_3g36690 FvH4_3g36630 FvH4_5g17360 FvH4_3g36691 FvH4_7g02290 FvH4_3g36540 FvH4_1g13740 FvH4_3g21580 FvH4_3g36700 FvH4_2g04140 FvH4_5g01550 FvH4_1g23430 FvH4_3g00670 FvH4_3g36661 FvH4_6g09040 FvH4_6g53920 FvH4_3g36720 FvH4_5g07610 FvH4_2g15030
FvH4_2g12280 FvH4_3g36662 FvH4_7g30100 FvH4_3g36580 FvH4_1g13400 FvH4_3g36660 FvH4_7g22720 FvH4_3g36670 FvH4_6g10940 FvH4_3g14680 FvH4_4g24820 FvH4_2g21170 FvH4_5g39090 FvH4_6g13520 FvH4_6g10950 FvH4_6g39610 FvH4_5g39080 FvH4_6g41200 FvH4_7g06470 FvH4_7g11120 FvH4_3g36730 FvH4_3g24030 FvH4_3g36641 FvH4_3g36570 FvH4_3g41310
FvH4_1g04080 FvH4_1g17690 FvH4_2g26540 FvH4_5g00020

MapMan bin: RNA biosynthesis > transcriptional regulation > transcription factor (GRAS)
Identifier: 15.5.12
Parent bin: RNA biosynthesis > transcriptional regulation
